Polyprenyl Metabolism in Dinoroseobacter shibae DFL 12 DSM 16493
Subsystem of EMBL GEMs Dinoroseobacter shibae DFL 12 DSM 16493, a genome-scale metabolic model of Dinoroseobacter shibae DFL 12 DSM 16493. It holds 5 reactions and 2 genes.
The model file names no subsystems; reactions are grouped by the subsystem or pathway that their identifiers have in BiGG, VMH, KEGG or MetaCyc, so a group may be only a fragment of its pathway.

- Farnesyl diphosphate + 7 Isopentenyl diphosphate -> 7 Diphosphate + (E,E,E,E,E,E,E,Z,Z) Decaprenyl diphosphate in the cytosol. DCPDPS, no gene assigned.
- Isopentenyl diphosphate + (E,E,E,E,E,E,E,Z,Z) Decaprenyl diphosphate -> Diphosphate + Undecaprenyl diphosphate in the cytosol. UDPDPS2, encoded by WP_012178167.1.
- Farnesyl diphosphate + 7 Isopentenyl diphosphate -> 7 Diphosphate + All trans Decaprenyl diphosphate in the cytosol. Decaprenyl synthase (EC 2.5.1.91), encoded by WP_012178167.1.
- Isopentenyl diphosphate + All trans Decaprenyl diphosphate -> Diphosphate + Undecaprenyl diphosphate in the cytosol. Undecaprenyl-diphosphate synthase, encoded by WP_012178167.1.
- 2-C-methyl-D-erythritol 2,4-cyclodiphosphate + H+ -> 1-hydroxy-2-methyl-2-(E)-butenyl 4-diphosphate + H2O in the cytosol. 2C-methyl-D-erythritol 2,4 cyclodiphosphate dehydratase, encoded by WP_012177856.1.